One subsystem of Aor_draft (panAsp-GEM), a genome-scale metabolic model of Aspergillus oryzae: 40 reactions and 26 genes.

reaction | equation | compartment | EC | gene rule | PMID
Aspartate transaminase | L-glutamate + oxaloacetate <-> 2-oxoglutarate + L-aspartate | mitochondrion | 2.6.1.1 | AO090011000679 | -
Aspartate transaminase | L-glutamate + oxaloacetate <-> 2-oxoglutarate + L-aspartate | mitochondrion | 2.6.1.1 | AO090003001171 | -
Aspartate transaminase | L-glutamate + oxaloacetate <-> 2-oxoglutarate + L-aspartate | mitochondrion | 2.6.1.1 | AO090120000135 | -
Alanine aminotransferase | L-glutamate + pyruvate <-> 2-oxoglutarate + L-alanine | mitochondrion | 2.6.1.2 | AO090003000164 | -
Aspartyl-tRNA synthetase | L-aspartate + ATP + transfer RNA -> AMP + L-aspartyl-tRNA(Asp) + diphosphate | mitochondrion | 6.1.1.12 | AO090005000838 | -
Cysteine desulfurase | L-cysteine + cysteine-[enzyme] -> L-alanine + S-sulfanylcysteine-[enzyme] | mitochondrion | 2.8.1.7 | AO090020000619 | -
D-aspartate oxidase | D-aspartate + H2O + oxygen -> hydrogen peroxide + NH3 + oxaloacetate | cytoplasm | 1.4.3.1 | AO090026000714;AO090012000898 | -
Aspartate transaminase | L-glutamate + oxaloacetate <-> 2-oxoglutarate + L-aspartate | cytoplasm | 2.6.1.1 | AO090120000135 | -
Aspartate transaminase | L-glutamate + oxaloacetate <-> 2-oxoglutarate + L-aspartate | cytoplasm | 2.6.1.1 | AO090003000931 | -
Aspartate transaminase | L-glutamate + oxaloacetate <-> 2-oxoglutarate + L-aspartate | cytoplasm | 2.6.1.1 | AO090012000899;AO090005000187 | -
Alanine aminotransferase | L-glutamate + pyruvate <-> 2-oxoglutarate + L-alanine | cytoplasm | 2.6.1.2 | AO090003000164 | -
Alanyl-tRNA synthetase | L-alanine + ATP + transfer RNA -> AMP + L-alanyl-tRNA(Ala) + diphosphate | cytoplasm | 6.1.1.7 | AO090103000001 | -
Alanine racemase | D-alanine <-> L-alanine | cytoplasm | 5.1.1.1 | - | -
Asparagine synthase (glutamine-hydrolysing) | L-aspartate + ATP + L-glutamine -> AMP + L-asparagine + L-glutamate + diphosphate | cytoplasm | 6.3.5.4 | AO090023000896;AO090023000897 | -
Asparaginase | L-asparagine -> L-aspartate + NH3 | cytoplasm | 3.5.1.1 | AO090005000816 | -
Asparagine synthase (glutamine-hydrolysing) | L-aspartate + ATP + L-glutamine -> AMP + L-asparagine + L-glutamate + diphosphate | cytoplasm | 6.3.5.4 | AO090103000353 | -
Asparaginase | L-asparagine -> L-aspartate + NH3 | cytoplasm | 3.5.1.1 | AO090003000216 | -
Asparagine synthase (glutamine-hydrolysing) | L-aspartate + ATP + L-glutamine -> AMP + L-asparagine + L-glutamate + diphosphate | cytoplasm | 6.3.5.4 | AO090120000180;AO090103000354 | -
Asparaginyl-tRNA synthetase | L-asparagine + ATP + transfer RNA -> AMP + L-asparaginyl-tRNA(Asn) + diphosphate | cytoplasm | 6.1.1.22 | AO090001000680 | -
Asparagine synthetase | L-aspartate + ATP + NH3 -> AMP + L-asparagine + diphosphate | cytoplasm | 6.3.1.1 | AO090009000460 | -
Aspartokinase | L-aspartate + ATP -> ADP + 4-phospho-L-aspartate | cytoplasm | 2.7.2.4 | AO090009000702 | -
Aspartate-semialdehyde dehydrogenase | 4-phospho-L-aspartate + NADPH -> L-aspartate 4-semialdehyde + phosphate + NADP(+) | cytoplasm | 1.2.1.11 | AO090020000314 | -
L-amino-acid oxidase | L-aspartate + H2O + oxygen -> hydrogen peroxide + NH3 + oxaloacetate | cytoplasm | 1.4.3.2 | AO090010000640 | -
L-amino-acid oxidase | L-aspartate + H2O + oxygen -> hydrogen peroxide + NH3 + oxaloacetate | cytoplasm | 1.4.3.2 | AO090010000405 | -
Aspartyl-tRNA synthetase | L-aspartate + ATP + transfer RNA -> AMP + L-aspartyl-tRNA(Asp) + diphosphate | cytoplasm | 6.1.1.12 | AO090005000838 | -
Aspartyl-tRNA synthetase | L-aspartate + ATP + transfer RNA -> AMP + L-aspartyl-tRNA(Asp) + diphosphate | cytoplasm | 6.1.1.12 | AO090026000603 | -
Aspartyl-tRNA synthetase | L-aspartate + ATP + transfer RNA -> AMP + L-aspartyl-tRNA(Asp) + diphosphate | cytoplasm | 6.1.1.12 | AO090023000726 | -
Carnitine O-acyltransferase | lauroyl-CoA + carnitine <-> dodecanoyl-carnitine + CoA | cytoplasm | 2.3.1.7 | AO090026000404;AO090103000209 | -
Carnitine O-acyltransferase | lauroyl-CoA + carnitine <-> dodecanoyl-carnitine + CoA | mitochondrion | 2.3.1.7 | AO090001000295 | -
Carnitine O-acyltransferase | lauroyl-CoA + carnitine <-> dodecanoyl-carnitine + CoA | mitochondrion | 2.3.1.7 | AO090026000404;AO090103000209 | -
Carnitine O-acyltransferase | myristoyl-CoA + carnitine <-> myristoyl-carnitine + CoA | cytoplasm | 2.3.1.7 | AO090026000404;AO090103000209 | -
Carnitine O-acyltransferase | myristoyl-CoA + carnitine <-> myristoyl-carnitine + CoA | mitochondrion | 2.3.1.7 | AO090001000295 | -
Carnitine O-acyltransferase | myristoyl-CoA + carnitine <-> myristoyl-carnitine + CoA | mitochondrion | 2.3.1.7 | AO090026000404;AO090103000209 | -
Carnitine O-acyltransferase | palmitoyl-CoA + carnitine <-> palmitoyl-carnitine + CoA | cytoplasm | 2.3.1.7 | AO090026000404;AO090103000209 | -
Carnitine O-acyltransferase | palmitoyl-CoA + carnitine <-> palmitoyl-carnitine + CoA | mitochondrion | 2.3.1.7 | AO090001000295 | -
Carnitine O-acyltransferase | palmitoyl-CoA + carnitine <-> palmitoyl-carnitine + CoA | mitochondrion | 2.3.1.7 | AO090026000404;AO090103000209 | -
Carnitine O-acyltransferase | stearoyl-CoA + carnitine <-> stearoyl-carnitine + CoA | cytoplasm | 2.3.1.7 | AO090026000404;AO090103000209 | -
Carnitine O-acyltransferase | stearoyl-CoA + carnitine <-> stearoyl-carnitine + CoA | mitochondrion | 2.3.1.7 | AO090001000295 | -
Carnitine O-acyltransferase | stearoyl-CoA + carnitine <-> stearoyl-carnitine + CoA | mitochondrion | 2.3.1.7 | AO090026000404;AO090103000209 | -
Asparaginyl-tRNA synthetase | L-asparagine + ATP + transfer RNA -> AMP + L-asparaginyl-tRNA(Asn) + diphosphate | mitochondrion | 6.1.1.22 | AO090005001286 | -

Subsystem: Alanine/aspartate and asparagine metabolism